MapMan bin: RNA processing > pre-mRNA splicing > spliceosome-associated non-snRNP factor activities > SMU splicing factor complex > component SMU2
Species: Oryza sativa Kitaake
Database: MapMan bin assignment (PLAZA 5.0)
Identifier: 16.2.6.10.2
Parent bin: RNA processing > pre-mRNA splicing > spliceosome-associated non-snRNP factor activities > SMU splicing factor complex

Genes assigned to this bin (2):
- OsKitaake11g030100
- OsKitaake12g034400
